Organism: Mariniblastus fucicola FC18, genome GCF_008087665.1 (Planctomycetota); 6 of 12 orthologous groups of one pathway present.

- MenH, 2-succinyl-6-hydroxy-2,4-cyclohexadiene-1-carboxylate synthase (COG0596; EC 4.2.99.20): MFFC18_RS00365 (WP_084417306.1, 357 aa), MFFC18_RS03885 (WP_157665182.1, 220 aa), MFFC18_RS07435 (WP_157665195.1, 583 aa), MFFC18_RS09395 (WP_148618762.1, 278 aa), MFFC18_RS15905 (WP_148618912.1, 664 aa), MFFC18_RS15945 (WP_238381149.1, 296 aa), MFFC18_RS19895 (WP_075083570.1, 266 aa), MFFC18_RS23755 (WP_075084191.1, 249 aa)
- MenE/FadK, O-succinylbenzoic acid-CoA ligase (COG0318; EC 6.2.1.26): MFFC18_RS02480 (WP_075084726.1, 587 aa), MFFC18_RS03435 (WP_084417217.1, 1298 aa), MFFC18_RS14230 (WP_162273984.1, 1121 aa)
- FadM, 1,4-dihydroxy-2-naphthoyl-CoA hydrolase (COG0824; EC 3.1.2.28): MFFC18_RS00965 (WP_075082620.1, 140 aa), MFFC18_RS12190 (WP_075084513.1, 141 aa), MFFC18_RS20410 (WP_075084029.1, 141 aa), MFFC18_RS21210 (WP_075083883.1, 153 aa)
- MqnA, Chorismate dehydratase (COG1427; EC 4.2.1.151): MFFC18_RS16940 (WP_075086353.1, 269 aa)
- MtnN, Futalosine hydrolase (COG0775; EC 3.2.2.26): MFFC18_RS04025 (WP_075085321.1, 205 aa)
- MqnD, 1,4-dihydroxy-6-naphtoate synthase (COG2107; EC 4.1.-.-): MFFC18_RS04020 (WP_238381289.1, 280 aa)
Not found in this genome: MenF (COG1169), MenD (COG1165), MenC (COG1441), MenB (COG0447), MenA (COG1575), Add (COG1816)

Pathway or system: Menaquinone biosynthesis.
